Lipid metabolism > fatty acid biosynthesis > plastidial fatty acid synthase (ptFAS) system > ketoacyl-ACP reductase (KAR)
Elaeis guineensis, MapMan bin assignment (PLAZA 5.0)

Identifier: 5.1.4.4
Parent bin: Lipid metabolism > fatty acid biosynthesis > plastidial fatty acid synthase (ptFAS) system

Genes assigned to this bin (2):
- p5.00_sc00006_p0025
- p5.00_sc00034_p0180
